Pathway: Pyruvate metabolism - Otariodibacter oris
KEGG pathway ooi00620
Organism: Otariodibacter oris (Prokaryotes > Bacteria > other Gammaproteobacteria > Otariodibacter)
The steps and any description are KEGG's general ones. This genome's genes are matched to them by orthology.
Class: Metabolism > Carbohydrate metabolism

Pyruvate oxidation, pyruvate => acetyl-CoA (module M00307, complete in this genome):
1. Pyruvate + Thiamin diphosphate => 2-(alpha-Hydroxyethyl)thiamine diphosphate. Pyruvate + Thiamin diphosphate <=> 2-(alpha-Hydroxyethyl)thiamine diphosphate + CO2 (R00014, EC 1.2.4.1). Catalysed by pyruvate dehydrogenase E1 component subunit alpha: A6A10_00445; pyruvate dehydrogenase E1 component subunit beta: A6A10_00450; pyruvate dehydrogenase E1 component: A6A10_03755.
2. 2-(alpha-Hydroxyethyl)thiamine diphosphate + Enzyme N6-(lipoyl)lysine <=> [Dihydrolipoyllysine-residue acetyltransferase] S-acetyldihydrolipoyllysine + Thiamin diphosphate (R03270, EC 1.2.4.1). Catalysed by pyruvate dehydrogenase E1 component subunit alpha: A6A10_00445; pyruvate dehydrogenase E1 component subunit beta: A6A10_00450; pyruvate dehydrogenase E1 component: A6A10_03755.
3. [Dihydrolipoyllysine-residue acetyltransferase] S-acetyldihydrolipoyllysine <=> Acetyl-CoA + Enzyme N6-(dihydrolipoyl)lysine. Acetyl-CoA + Enzyme N6-(dihydrolipoyl)lysine <=> CoA + [Dihydrolipoyllysine-residue acetyltransferase] S-acetyldihydrolipoyllysine (R02569, EC 2.3.1.12). Catalysed by pyruvate dehydrogenase E2 component (dihydrolipoyllysine-residue acetyltransferase): aceF (A6A10_03760), A6A10_00455.
  Alternative to steps 1-3: Pyruvate => Acetyl-CoA. Pyruvate + CoA + NAD+ <=> Acetyl-CoA + CO2 + NADH + H+ (R00209, EC 1.2.1.104). Catalysed by pyruvate dehydrogenase E1 component subunit alpha: A6A10_00445; pyruvate dehydrogenase E1 component subunit beta: A6A10_00450; pyruvate dehydrogenase E1 component: A6A10_03755; dihydrolipoyl dehydrogenase: A6A10_00460, A6A10_03765; pyruvate dehydrogenase E2 component (dihydrolipoyllysine-residue acetyltransferase): aceF, A6A10_00455.
4. Enzyme N6-(dihydrolipoyl)lysine <=> Enzyme N6-(lipoyl)lysine. Enzyme N6-(dihydrolipoyl)lysine + NAD+ <=> Enzyme N6-(lipoyl)lysine + NADH + H+ (R07618, EC 1.8.1.4). Catalysed by dihydrolipoyl dehydrogenase: A6A10_00460, A6A10_03765.

Phosphate acetyltransferase-acetate kinase pathway, acetyl-CoA => acetate (module M00579, complete in this genome):
1. Acetyl-CoA <=> Acetyl phosphate. Acetyl-CoA + Orthophosphate <=> CoA + Acetyl phosphate (R00230, EC 2.3.1.8). Catalysed by phosphate acetyltransferase: A6A10_04005.
2. Acetyl phosphate <=> Acetate. ATP + Acetate <=> ADP + Acetyl phosphate (R00315, EC 2.7.2.1). Catalysed by acetate kinase: A6A10_04010.

CAM (Crassulacean acid metabolism), dark (module M00168, complete in this genome):
1. Phosphoenolpyruvate + CO2 => Oxaloacetate. Orthophosphate + Oxaloacetate <=> H2O + Phosphoenolpyruvate + CO2 (R00345, EC 4.1.1.31). Catalysed by phosphoenolpyruvate carboxylase: A6A10_06525.
2. Oxaloacetate <=> (S)-Malate. (S)-Malate + NAD+ <=> Oxaloacetate + NADH + H+ (R00342, EC 1.1.1.37). Catalysed by malate dehydrogenase: A6A10_06170, A6A10_06180, A6A10_06185.

Further reactions:
  (S)-Malate <=> Pyruvate + CO2. (S)-Malate + NADP+ <=> Pyruvate + CO2 + NADPH + H+ (R00216, EC 1.1.1.40). Catalysed by malate dehydrogenase (oxaloacetate-decarboxylating)(NADP+): A6A10_05255.
  Phosphoenolpyruvate => Pyruvate. ATP + Pyruvate <=> ADP + Phosphoenolpyruvate (R00200, EC 2.7.1.40). Catalysed by pyruvate kinase: A6A10_04705.
  Acetyl-CoA + Formate <=> Pyruvate. Acetyl-CoA + Formate <=> CoA + Pyruvate (R00212, EC 2.3.1.54). Catalysed by formate C-acetyltransferase: A6A10_02265.
  Acetyl-CoA => Malonyl-CoA. ATP + Acetyl-CoA + HCO3- <=> ADP + Orthophosphate + Malonyl-CoA (R00742, EC 6.4.1.2). Catalysed by acetyl-CoA carboxylase, biotin carboxylase subunit: A6A10_08475; acetyl-CoA carboxylase carboxyl transferase subunit beta: A6A10_05010; acetyl-CoA carboxylase biotin carboxyl carrier protein: A6A10_08480.
  Acetyl-CoA => alpha-Isopropylmalate. alpha-Isopropylmalate + CoA <=> Acetyl-CoA + 3-Methyl-2-oxobutanoic acid + H2O (R01213, EC 2.3.3.13). Catalysed by 2-isopropylmalate synthase: A6A10_01605.
  Pyruvate <=> (R)-Lactate. (R)-Lactate + Quinone <=> Pyruvate + Hydroquinone (R11591, EC 1.1.5.12). Catalysed by D-lactate dehydrogenase (quinone): A6A10_06920.
  (R)-Lactate <=> Pyruvate. (R)-Lactate + NAD+ <=> Pyruvate + NADH + H+ (R00704, EC 1.1.1.28). Catalysed by D-lactate dehydrogenase (quinone): A6A10_06920; D-lactate dehydrogenase: A6A10_03280, A6A10_03285.
  Oxaloacetate <=> Phosphoenolpyruvate. ATP + Oxaloacetate <=> ADP + Phosphoenolpyruvate + CO2 (R00341, EC 4.1.1.49). Catalysed by phosphoenolpyruvate carboxykinase (ATP): A6A10_03505.
  Phosphoenolpyruvate => Pyruvate. Nucleoside triphosphate + Pyruvate <=> NDP + Phosphoenolpyruvate (R02320, EC 2.7.1.40). Catalysed by pyruvate kinase: A6A10_04705.
  (S)-Malate <=> Fumarate. (S)-Malate <=> Fumarate + H2O (R01082, EC 4.2.1.2). Catalysed by fumarate hydratase, class II: A6A10_09320.
  Fumarate => Succinate. Quinone + Succinate <=> Hydroquinone + Fumarate (R02164, EC 1.3.5.1). Catalysed by succinate dehydrogenase flavoprotein subunit: A6A10_08280; succinate dehydrogenase iron-sulfur subunit: A6A10_08285; succinate dehydrogenase subunit C: A6A10_08290; succinate dehydrogenase subunit D: A6A10_08295.
  (S)-Lactate => Pyruvate. (S)-Lactate + 2 Ferricytochrome c <=> Pyruvate + 2 Ferrocytochrome c + 2 H+ (R00196, EC 1.1.2.3). Catalysed by L-lactate dehydrogenase (cytochrome): lldD (A6A10_04925), lldD (A6A10_04930).
  (R)-S-Lactoylglutathione => (R)-Lactate. (R)-S-Lactoylglutathione + H2O <=> Glutathione + (R)-Lactate (R01736, EC 3.1.2.6). Catalysed by hydroxyacylglutathione hydrolase: A6A10_06135, A6A10_05555.
  (R)-S-Lactoylglutathione <=> Methylglyoxal. (R)-S-Lactoylglutathione <=> Glutathione + Methylglyoxal (R02530, EC 4.4.1.5). Catalysed by lactoylglutathione lyase: A6A10_00950, A6A10_07720.

Modules complete in this genome:
  Phosphate acetyltransferase-acetate kinase pathway, acetyl-CoA => acetate (M00579)
  CAM (Crassulacean acid metabolism), dark (M00168)
  Pyruvate oxidation, pyruvate => acetyl-CoA (M00307)
